Organism: Streptomyces diastatochromogenes. Proteins placed by automatic annotation (unreviewed entries).

Sub-pathway: 7,8-dihydroneopterin triphosphate from GTP
Step 1 of 1: GTP cyclohydrolase I (EC 3.5.4.16). Genes: folE (BEK98_21450, A0A233SDB5)
  GTP + H2O = 7,8-dihydroneopterin 3'-triphosphate + formate + H(+) [RHEA:17473]

Pathway: 7,8-dihydroneopterin triphosphate biosynthesis (cofactor biosynthesis) in Streptomyces diastatochromogenes.
